UMP biosynthesis via salvage pathway in Aquimixticola soesokkakensis

Class: Pyrimidine metabolism. Proteins placed by automatic annotation (unreviewed entries).

Sub-pathway: UMP from uracil
Step 1 of 1: uracil phosphoribosyltransferase (EC 2.4.2.9). Genes: upp (AQS8620_03150, A0A1Y5TMB7)
  UMP + diphosphate = 5-phospho-alpha-D-ribose 1-diphosphate + uracil [RHEA:13017]
